Carbohydrate-active enzymes of one genome, by CAZy family (locus or protein name [GenBank protein]).
Glycoside Hydrolases (GH) in 18 proteins; GlycosylTransferases (GT) in 51 proteins; Carbohydrate Esterases (CE) in 2 proteins; Carbohydrate-Binding Modules (CBM) in 1 proteins

GH13 (1): Maqu_2566 [ABM19641.1]
GH23 (3): Maqu_1537 [ABM18621.1]; Maqu_2485 [ABM19560.1]; Maqu_2905 [ABM19979.1]
GH57 (1): Maqu_1432 [ABM18518.1]
GH73 (1): Maqu_1110 [ABM18202.1]
GH77 (1): Maqu_1431 [ABM18517.1]
GH84 (1): Maqu_3474 [ABM20545.1]
GH103 (1): Maqu_3599 [ABM20668.1]
GH166+CE21 (1): Maqu_1904 [ABM18985.1]
GH186 (1): Maqu_1670 [ABM18754.1]
GHnc (6): Maqu_2691 [ABM19766.1]; Maqu_2885 [ABM19960.1]; Maqu_4262 [ABM21113.1]; Maqu_3939 [ABM21218.1]; Maqu_1863 [ABM18945.1]; Maqu_2411 [ABM19486.1]
GT2 (12): Maqu_0284 [ABM17390.1]; Maqu_0288 [ABM17394.1]; Maqu_0790 [ABM17887.1]; Maqu_1626 [ABM18710.1]; Maqu_1642 [ABM18726.1]; Maqu_1655 [ABM18739.1]; Maqu_1668 [ABM18752.1]; Maqu_2085 [ABM19165.1]; Maqu_2593 [ABM19668.1]; Maqu_2632 [ABM19707.1]; Maqu_1077 + Maqu_1074 [ABM18166.1]; Maqu_2617 [ABM19692.1]
GT2+GT4 (1): Maqu_2627 [ABM19702.1]
GT4 (18): Maqu_0791 [ABM17888.1]; Maqu_0792 [ABM17889.1]; Maqu_0797 [ABM17894.1]; Maqu_0798 [ABM17895.1]; Maqu_1445 [ABM18530.1]; Maqu_1638 [ABM18722.1]; Maqu_1641 [ABM18725.1]; Maqu_1653 [ABM18737.1]; Maqu_1676 [ABM18760.1]; Maqu_1899 [ABM18980.1]; Maqu_2328 [ABM19404.1]; Maqu_2614 [ABM19689.1]; Maqu_2615 [ABM19690.1]; Maqu_3009 [ABM20083.1]; Maqu_3631 [ABM20700.1]; Maqu_3920 [ABM21200.1]; Maqu_0779 [ABM17876.1]; Maqu_1650 [ABM18734.1]
GT5 (1): Maqu_1435 [ABM18521.1]
GT9 (2): Maqu_0785 [ABM17882.1]; Maqu_0789 [ABM17886.1]
GT19 (1): Maqu_2535 [ABM19610.1]
GT28 (1): Maqu_2452 [ABM19527.1]
GT30 (1): Maqu_0801 [ABM17898.1]
GT35 (2): Maqu_1428 [ABM18514.1]; Maqu_1436 [ABM18522.1]
GT51 (3): Maqu_0679 [ABM17777.1]; Maqu_0825 [ABM17922.1]; Maqu_2935 [ABM20009.1]
GT81 (1): Maqu_2567 [ABM19642.1]
GT83 (2): Maqu_0282 [ABM17388.1]; Maqu_0287 [ABM17393.1]
GT119 (2): Maqu_2412 [ABM19487.1]; Maqu_2453 [ABM19528.1]
GT121 (2): Maqu_0780 [ABM17877.1]; Maqu_1639 [ABM18723.1]
GTnc (1): Maqu_1623 [ABM18707.1]
CE11 (1): Maqu_2446 [ABM19521.1]
CBMnc+GH13 (1): Maqu_1434 [ABM18520.1]

The entry described above is Marinobacter nauticus VT8.